Phosphonate and phosphinate metabolism - Mitsuaria sp. 7
KEGG pathway miu00440
Organism: Mitsuaria sp. 7 (Prokaryotes > Bacteria > Betaproteobacteria > Roseateles)
Projected from a reference pathway through KEGG orthologs, so not all of it need apply to this organism.
Class: Metabolism > Metabolism of other amino acids

[Reactions]
  N-Monomethyl-2-aminoethylphosphonate => Phosphonoacetaldehyde. N-Monomethyl-2-aminoethylphosphonate + Oxygen + H2O <=> Phosphonoacetaldehyde + Methylamine + Hydrogen peroxide (R13384, EC 1.5.3.27). Catalysed by 2-(methylaminoethyl)phosphonate oxidase: ABE85_02510.
  2-Aminoethylphosphonate => Phosphonoacetaldehyde. 2-Aminoethylphosphonate + Oxygen + H2O <=> Phosphonoacetaldehyde + Ammonia + Hydrogen peroxide (R13389, EC 1.5.3.27). Catalysed by 2-(methylaminoethyl)phosphonate oxidase: ABE85_02510.
